L-histidine biosynthesis in Qipengyuania flava

Class: Amino-acid biosynthesis. Proteins placed by automatic annotation (unreviewed entries).

Sub-pathway: L-histidine from 5-phospho-alpha-D-ribose 1-diphosphate
Step 1 of 9: ATP phosphoribosyltransferase (EC 2.4.2.17). Genes: hisG (EKJ_12340, A0A3T1CHB8)
  1-(5-phospho-beta-D-ribosyl)-ATP + diphosphate = 5-phospho-alpha-D-ribose 1-diphosphate + ATP [RHEA:18473]
Step 2 of 9: phosphoribosyl-ATP diphosphatase (EC 3.6.1.31). Genes: hisE (EKJ_00300, A0A3T1CE15)
  1-(5-phospho-beta-D-ribosyl)-ATP + H2O = 1-(5-phospho-beta-D-ribosyl)-5'-AMP + diphosphate + H(+) [RHEA:22828]
Step 3 of 9: phosphoribosyl-AMP cyclohydrolase (EC 3.5.4.19); phosphoribosyl-ATP diphosphatase (EC 3.6.1.31). Genes: EKJ_16910 (A0A3T1CIK8)
  1-(5-phospho-beta-D-ribosyl)-5'-AMP + H2O = 1-(5-phospho-beta-D-ribosyl)-5-[(5-phospho-beta-D-ribosylamino)methylideneamino]imidazole-4-carboxamide [RHEA:20049]
  1-(5-phospho-beta-D-ribosyl)-ATP + H2O = 1-(5-phospho-beta-D-ribosyl)-5'-AMP + diphosphate + H(+) [RHEA:22828]
Step 4 of 9: 1-(5-phosphoribosyl)-5-[(5-phosphoribosylamino)methylideneamino]imidazole-4-carboxamide isomerase (EC 5.3.1.16). Genes: hisA (EKJ_00330, A0A3T1CDZ2)
  1-(5-phospho-beta-D-ribosyl)-5-[(5-phospho-beta-D-ribosylamino)methylideneamino]imidazole-4-carboxamide = 5-[(5-phospho-1-deoxy-D-ribulos-1-ylimino)methylamino]-1-(5-phospho-beta-D-ribosyl)imidazole-4-carboxamide [RHEA:15469]
Step 5 of 9: imidazole glycerol-phosphate synthase (EC 4.3.2.10). Genes: hisF (EKJ_00320, A0A3T1CDY0)
  5-[(5-phospho-1-deoxy-D-ribulos-1-ylimino)methylamino]-1-(5-phospho-beta-D-ribosyl)imidazole-4-carboxamide + L-glutamine = D-erythro-1-(imidazol-4-yl)glycerol 3-phosphate + 5-amino-1-(5-phospho-beta-D-ribosyl)imidazole-4-carboxamide + L-glutamate + H(+) [RHEA:24793]
Step 5 of 9: imidazole glycerol-phosphate synthase (EC 4.3.2.10); glutaminase (EC 3.5.1.2). Genes: hisH (EKJ_00340, A0A3T1CDZ1)
  5-[(5-phospho-1-deoxy-D-ribulos-1-ylimino)methylamino]-1-(5-phospho-beta-D-ribosyl)imidazole-4-carboxamide + L-glutamine = D-erythro-1-(imidazol-4-yl)glycerol 3-phosphate + 5-amino-1-(5-phospho-beta-D-ribosyl)imidazole-4-carboxamide + L-glutamate + H(+) [RHEA:24793]
  L-glutamine + H2O = L-glutamate + NH4(+) [RHEA:15889]
Step 6 of 9: imidazoleglycerol-phosphate dehydratase (EC 4.2.1.19). Genes: hisB (EKJ_00350, A0A222ES73)
  D-erythro-1-(imidazol-4-yl)glycerol 3-phosphate = 3-(imidazol-4-yl)-2-oxopropyl phosphate + H2O [RHEA:11040]
Step 7 of 9: histidinol-phosphate transaminase (EC 2.6.1.9). Genes: hisC (EKJ_06480, A0A3T1CFP4)
  L-histidinol phosphate + 2-oxoglutarate = 3-(imidazol-4-yl)-2-oxopropyl phosphate + L-glutamate [RHEA:23744]
Step 9 of 9: histidinol dehydrogenase (EC 1.1.1.23). Genes: hisD (EKJ_12330, A0A3T1CHC3)
  L-histidinol + 2 NAD(+) + H2O = L-histidine + 2 NADH + 3 H(+) [RHEA:20641]
